Organism: Mesobacillus subterraneus. Proteins placed by automatic annotation (unreviewed entries).

Member: tRNA (guanine(46)-N(7))-methyltransferase (EC 2.1.1.33). Genes: trmB (UB32_07600, A0A0D6ZB70)
  guanosine(46) in tRNA + S-adenosyl-L-methionine = N(7)-methylguanosine(46) in tRNA + S-adenosyl-L-homocysteine [RHEA:42708]

Pathway: N(7)-methylguanine-tRNA biosynthesis (trna modification) in Mesobacillus subterraneus.
